Propanoate degradation in Pseudomonas azotoformans

Class: Organic acid metabolism. Proteins placed by automatic annotation (unreviewed entries).

Member: aconitate hydratase (EC 4.2.1.3); 2-methylisocitrate dehydratase (EC 4.2.1.99). Genes: BLL37_14200 (A0A1V2JIH5)
  citrate = D-threo-isocitrate [RHEA:10336]
  (2S,3R)-3-hydroxybutane-1,2,3-tricarboxylate = 2-methyl-cis-aconitate + H2O [RHEA:17941]
Member: methylisocitrate lyase (EC 4.1.3.30). Genes: prpB (BLL37_02950, A0A1V2JT31)
  (2S,3R)-3-hydroxybutane-1,2,3-tricarboxylate = pyruvate + succinate [RHEA:16809]
Member: 2-methylcitrate dehydratase (EC 4.2.1.79). Genes: BLL37_02970 (A0A1V2JS81)
  (2S,3S)-2-methylcitrate = 2-methyl-cis-aconitate + H2O [RHEA:17725]
